MapMan bin: RNA biosynthesis > transcriptional regulation > AP2/ERF  transcription factor superfamily > transcription factor (APD1)
Species: Panicum hallii
Database: MapMan bin assignment (PLAZA 5.0)
Identifier: 15.5.7.4
Parent bin: RNA biosynthesis > transcriptional regulation > AP2/ERF  transcription factor superfamily

Genes assigned to this bin (1):
- Pahal.1G207700
